Organism: Phyllostachys edulis
Source: MapMan bin assignment (PLAZA 5.0)

Plastidial pyruvate kinase (7):
PH02Gene07664 PH02Gene12272 PH02Gene12924 PH02Gene20299 PH02Gene23717 PH02Gene33941 PH02Gene47484

Plastidial pyruvate dehydrogenase complex (14):
PH02Gene25316, PH02Gene07584, PH02Gene34792, PH02Gene15245, PH02Gene26025, PH02Gene15404, PH02Gene30393, PH02Gene45883, PH02Gene09676, PH02Gene48936, PH02Gene32797, PH02Gene13811, PH02Gene15645, PH02Gene32844

Plastidial synthetase (4):
PH02Gene05700, PH02Gene06145, PH02Gene25331, PH02Gene39498

Decarboxylase (4):
PH02Gene21643 PH02Gene01516 PH02Gene27403 PH02Gene24729

MapMan bin: Lipid metabolism > fatty acid biosynthesis > acetyl-CoA generation
Identifier: 5.1.2
Parent bin: Lipid metabolism > fatty acid biosynthesis
Child terms with annotated genes: Lipid metabolism > fatty acid biosynthesis > acetyl-CoA generation > plastidial pyruvate kinase (7); Lipid metabolism > fatty acid biosynthesis > acetyl-CoA generation > plastidial pyruvate dehydrogenase complex (14); Lipid metabolism > fatty acid biosynthesis > acetyl-CoA generation > plastidial acetyl-CoA synthetase (4); Lipid metabolism > fatty acid biosynthesis > acetyl-CoA generation > malonyl-CoA decarboxylase (4)
